Phytohormone action > jasmonic acid > conjugation and degradation
Fragaria vesca, MapMan bin assignment (PLAZA 5.0)

Identifier: 11.7.3
Parent bin: Phytohormone action > jasmonic acid
Child terms with annotated genes: Phytohormone action > jasmonic acid > conjugation and degradation > SAM-dependent carboxyl methyltransferase (1); Phytohormone action > jasmonic acid > conjugation and degradation > jasmonoyl-amino acid synthetase (JAR1) (1); Phytohormone action > jasmonic acid > conjugation and degradation > jasmonoyl-amino acid carboxylase (2); Phytohormone action > jasmonic acid > conjugation and degradation > jasmonoyl-amino acid hydroxylase (1)

Phytohormone action > jasmonic acid > conjugation and degradation > SAM-dependent carboxyl methyltransferase (1):
FvH4_2g39450

Phytohormone action > jasmonic acid > conjugation and degradation > jasmonoyl-amino acid synthetase (JAR1) (1):
- FvH4_7g16040

Phytohormone action > jasmonic acid > conjugation and degradation > jasmonoyl-amino acid carboxylase (2):
- FvH4_3g24520
- FvH4_6g18280

Phytohormone action > jasmonic acid > conjugation and degradation > jasmonoyl-amino acid hydroxylase (1):
FvH4_6g53330
